DUMP biosynthesis in Acaromyces ingoldii

Class: Pyrimidine metabolism. Proteins placed by automatic annotation (unreviewed entries).

Sub-pathway: dUMP from dCTP (dUTP route)
Step 2 of 2: dUTP diphosphatase (EC 3.6.1.23). Genes: FA10DRAFT_249304 (A0A316YTR0)
  dUTP + H2O = dUMP + diphosphate + H(+) [RHEA:10248]
